# Novobiocin biosynthesis - Caldimonas thermodepolymerans
KEGG pathway sthm00401
Organism: Caldimonas thermodepolymerans (Prokaryotes > Bacteria > Betaproteobacteria > Caldimonas)
Projected from a reference pathway through KEGG orthologs, so not all of it need apply to this organism.
Class: Metabolism > Biosynthesis of other secondary metabolites

Reactions
L-Tyrosine <=> 3-(4-Hydroxyphenyl)pyruvate. L-Tyrosine + 2-Oxoglutarate <=> 3-(4-Hydroxyphenyl)pyruvate + L-Glutamate (R00734, EC 2.6.1.57, 2.6.1.9). Catalysed by histidinol-phosphate aminotransferase: IS481_15110; aromatic-amino-acid transaminase: IS481_07135.
Prephenate => 3-(4-Hydroxyphenyl)pyruvate. Prephenate + NAD+ <=> 3-(4-Hydroxyphenyl)pyruvate + CO2 + NADH + H+ (R01728, EC 1.3.1.12). Catalysed by prephenate dehydrogenase: IS481_06290.
